Organism: Lepidothrix coronata. Proteins placed by automatic annotation (unreviewed entries).

Member: phosphatidate phosphatase (EC 3.1.3.4); diacylglycerol diphosphate phosphatase (EC 3.6.1.75); 2-lysophosphatidate phosphatase (EC 3.1.3.106). Genes: PLPP1 (A0A6J0GWV4)
  a 1,2-diacyl-sn-glycero-3-phosphate + H2O = a 1,2-diacyl-sn-glycerol + phosphate [RHEA:27429]
  sphing-4-enine 1-phosphate + H2O = sphing-4-enine + phosphate [RHEA:27518]
  N-(9Z-octadecenoyl)-ethanolamine phosphate + H2O = N-(9Z-octadecenoyl) ethanolamine + phosphate [RHEA:62160]
  an N-acylsphing-4-enine 1-phosphate + H2O = an N-acylsphing-4-enine + phosphate [RHEA:33743]
  N-(octanoyl)-sphing-4-enine-1-phosphate + H2O = N-octanoylsphing-4-enine + phosphate [RHEA:62040]
  a monoacyl-sn-glycero-3-phosphate + H2O = a monoacylglycerol + phosphate [RHEA:46736]
  (9Z)-octadecenoyl-sn-glycero-3-phosphate + H2O = (9Z-octadecenoyl)-glycerol + phosphate [RHEA:50884]
  1,2-dihexadecanoyl-sn-glycero-3-phosphate + H2O = 1,2-dihexadecanoyl-sn-glycerol + phosphate [RHEA:43236]
  1,2-di-(9Z-octadecenoyl)-sn-glycero-3-phosphate + H2O = 1,2-di-(9Z-octadecenoyl)-sn-glycerol + phosphate [RHEA:43244]
  1-(9Z-octadecenoyl)-sn-glycero-3-phosphate + H2O = 1-(9Z-octadecenoyl)-sn-glycerol + phosphate [RHEA:39835]
  a 1,2-diacyl-sn-glycerol 3-diphosphate + H2O = a 1,2-diacyl-sn-glycero-3-phosphate + phosphate + H(+) [RHEA:27449]
  1-hexadecanoyl-2-(9Z-octadecenoyl)-sn-glycero-3-phosphate + H2O = 1-hexadecanoyl-2-(9Z-octadecenoyl)-sn-glycerol + phosphate [RHEA:41255]
  a 1-acyl-sn-glycero-3-phosphate + H2O = a 1-acyl-sn-glycerol + phosphate [RHEA:33155]
Member: phosphatidate phosphatase (EC 3.1.3.4); diacylglycerol diphosphate phosphatase (EC 3.6.1.75). Genes: PLPP4 (A0A6J0GSM0)
  a 1,2-diacyl-sn-glycero-3-phosphate + H2O = a 1,2-diacyl-sn-glycerol + phosphate [RHEA:27429]
  1-(9Z-octadecenoyl)-sn-glycero-3-phosphate + H2O = 1-(9Z-octadecenoyl)-sn-glycerol + phosphate [RHEA:39835]
  a 1,2-diacyl-sn-glycerol 3-diphosphate + H2O = a 1,2-diacyl-sn-glycero-3-phosphate + phosphate + H(+) [RHEA:27449]
  1,2-dioctanoyl-sn-glycero-3-diphosphate + H2O = 1,2-dioctanoyl-sn-glycero-3-phosphate + phosphate + H(+) [RHEA:42856]
  1,2-dioctanoyl-sn-glycero-3-phosphate + H2O = 1,2-dioctanoyl-sn-glycerol + phosphate [RHEA:42860]
Member: phosphatidate phosphatase (EC 3.1.3.4); diacylglycerol diphosphate phosphatase (EC 3.6.1.75); 2-lysophosphatidate phosphatase (EC 3.1.3.106). Genes: PLPP1 (A0A6J0GXZ5)
  a 1,2-diacyl-sn-glycero-3-phosphate + H2O = a 1,2-diacyl-sn-glycerol + phosphate [RHEA:27429]
  N-(octanoyl)-sphing-4-enine-1-phosphate + H2O = N-octanoylsphing-4-enine + phosphate [RHEA:62040]
  an N-acylsphing-4-enine 1-phosphate + H2O = an N-acylsphing-4-enine + phosphate [RHEA:33743]
  1,2-dihexadecanoyl-sn-glycero-3-phosphate + H2O = 1,2-dihexadecanoyl-sn-glycerol + phosphate [RHEA:43236]
  1,2-di-(9Z-octadecenoyl)-sn-glycero-3-phosphate + H2O = 1,2-di-(9Z-octadecenoyl)-sn-glycerol + phosphate [RHEA:43244]
  N-(9Z-octadecenoyl)-ethanolamine phosphate + H2O = N-(9Z-octadecenoyl) ethanolamine + phosphate [RHEA:62160]
  a monoacyl-sn-glycero-3-phosphate + H2O = a monoacylglycerol + phosphate [RHEA:46736]
  (9Z)-octadecenoyl-sn-glycero-3-phosphate + H2O = (9Z-octadecenoyl)-glycerol + phosphate [RHEA:50884]
  sphing-4-enine 1-phosphate + H2O = sphing-4-enine + phosphate [RHEA:27518]
  1-(9Z-octadecenoyl)-sn-glycero-3-phosphate + H2O = 1-(9Z-octadecenoyl)-sn-glycerol + phosphate [RHEA:39835]
  a 1,2-diacyl-sn-glycerol 3-diphosphate + H2O = a 1,2-diacyl-sn-glycero-3-phosphate + phosphate + H(+) [RHEA:27449]
  1-hexadecanoyl-2-(9Z-octadecenoyl)-sn-glycero-3-phosphate + H2O = 1-hexadecanoyl-2-(9Z-octadecenoyl)-sn-glycerol + phosphate [RHEA:41255]
  a 1-acyl-sn-glycero-3-phosphate + H2O = a 1-acyl-sn-glycerol + phosphate [RHEA:33155]
Other members. Genes: LPCAT1 (A0A6J0H2H8), PLPP5 (A0A6J0ILA5), LPCAT2 (A0A6J0J318)

Pathway: phospholipid metabolism (lipid metabolism) in Lepidothrix coronata.
